PCDHB4
Organism: Macaca mulatta

Ligands in cell-cell communication lists:
1. PCDHB4: listed by ConnectomeDB2025; inferred from the human pair; PMID 25171406